Organism: Ananas comosus
Source: MapMan bin assignment (PLAZA 5.0)

Genes assigned to this bin (1):
- Aco002483

MapMan bin: Multi-process regulation > ppGpp (hyperphosphorylated guanylate) signalling > ppGpp hydrolase (RSH1)
Identifier: 27.13.3
Parent bin: Multi-process regulation > ppGpp (hyperphosphorylated guanylate) signalling
